Organism: Ilumatobacter coccineus YM16-304. Proteins placed by automatic annotation (unreviewed entries).

Member: D-alanine--D-alanine ligase (EC 6.3.2.4). Genes: ddl (YM304_22290, A0A6C7E855)
  2 D-alanine + ATP = D-alanyl-D-alanine + ADP + phosphate + H(+) [RHEA:11224]
Member: UDP-N-acetylmuramate dehydrogenase (EC 1.3.1.98). Genes: murB (YM304_19480, A0A6C7E8B0)
  UDP-N-acetyl-alpha-D-muramate + NADP(+) = UDP-N-acetyl-3-O-(1-carboxyvinyl)-alpha-D-glucosamine + NADPH + H(+) [RHEA:12248]
Member: glutamate racemase (EC 5.1.1.3). Genes: murI (YM304_27710, A0A6C7ED82)
  L-glutamate = D-glutamate [RHEA:12813]
Member: UDP-N-acetylmuramoyl-L-alanine--D-glutamate ligase (EC 6.3.2.9). Genes: murD (YM304_19440, A0A6C7EC99)
  UDP-N-acetyl-alpha-D-muramoyl-L-alanine + D-glutamate + ATP = UDP-N-acetyl-alpha-D-muramoyl-L-alanyl-D-glutamate + ADP + phosphate + H(+) [RHEA:16429]
Member: UDP-N-acetylglucosamine 1-carboxyvinyltransferase (EC 2.5.1.7). Genes: murA (YM304_10760, A0A6C7E3Z5)
  phosphoenolpyruvate + UDP-N-acetyl-alpha-D-glucosamine = UDP-N-acetyl-3-O-(1-carboxyvinyl)-alpha-D-glucosamine + phosphate [RHEA:18681]
Member: UDP-N-acetylmuramate--L-alanine ligase (EC 6.3.2.8). Genes: murC (YM304_19470, A0A6C7E703)
  UDP-N-acetyl-alpha-D-muramate + L-alanine + ATP = UDP-N-acetyl-alpha-D-muramoyl-L-alanine + ADP + phosphate + H(+) [RHEA:23372]
Member: UDP-N-acetylmuramoyl-L-alanyl-D-glutamate--2,6-diaminopimelate ligase (EC 6.3.2.13). Genes: murE (YM304_19420, A0A6C7EE57)
  UDP-N-acetyl-alpha-D-muramoyl-L-alanyl-D-glutamate + meso-2,6-diaminopimelate + ATP = UDP-N-acetyl-alpha-D-muramoyl-L-alanyl-gamma-D-glutamyl-meso-2,6-diaminopimelate + ADP + phosphate + H(+) [RHEA:23676]
Member: UDP-N-acetylmuramoyl-tripeptide--D-alanyl-D-alanine ligase (EC 6.3.2.10). Genes: murF (YM304_22300, A0A6C7E3M5)
  D-alanyl-D-alanine + UDP-N-acetyl-alpha-D-muramoyl-L-alanyl-gamma-D-glutamyl-meso-2,6-diaminopimelate + ATP = UDP-N-acetyl-alpha-D-muramoyl-L-alanyl-gamma-D-glutamyl-meso-2,6-diaminopimeloyl-D-alanyl-D-alanine + ADP + phosphate + H(+) [RHEA:28374]
Member: phospho-N-acetylmuramoyl-pentapeptide-transferase (EC 2.7.8.13). Genes: mraY (YM304_19430, A0A6C7E643)
  UDP-N-acetyl-alpha-D-muramoyl-L-alanyl-gamma-D-glutamyl-meso-2,6-diaminopimeloyl-D-alanyl-D-alanine + di-trans,octa-cis-undecaprenyl phosphate = di-trans,octa-cis-undecaprenyl diphospho-N-acetyl-alpha-D-muramoyl-L-alanyl-D-glutamyl-meso-2,6-diaminopimeloyl-D-alanyl-D-alanine + UMP [RHEA:28386]
Member: undecaprenyldiphospho-muramoylpentapeptide beta-N-acetylglucosaminyltransferase (EC 2.4.1.227). Genes: murG (YM304_19460, A0A6C7E733)
  di-trans,octa-cis-undecaprenyl diphospho-N-acetyl-alpha-D-muramoyl-L-alanyl-D-glutamyl-meso-2,6-diaminopimeloyl-D-alanyl-D-alanine + UDP-N-acetyl-alpha-D-glucosamine = di-trans,octa-cis-undecaprenyl diphospho-[N-acetyl-alpha-D-glucosaminyl-(1->4)]-N-acetyl-alpha-D-muramoyl-L-alanyl-D-glutamyl-meso-2,6-diaminopimeloyl-D-alanyl-D-alanine + UDP + H(+) [RHEA:31227]
Other members. Genes: YM304_02380 (A0A6C7E240), YM304_13670 (A0A6C7E521), YM304_30800 (A0A6C7E6R4), YM304_26730 (A0A6C7E8E4), YM304_30960 (A0A6C7EAK1), YM304_31860 (A0A6C7EAU0), YM304_31850 (A0A6C7EEA6), YM304_34950 (A0A6C7EF57)

Pathway: peptidoglycan biosynthesis (cell wall biogenesis) in Ilumatobacter coccineus YM16-304.
